# Protein modification > glycosylation > O-linked glycosylation > hydroxyproline O-linked glycosylation > arabinosyltransferase (XEG113)

Organism: Dioscorea dumetorum
Source: MapMan bin assignment (PLAZA 5.0)

Genes assigned to this bin (2):
- DDU361G0017
- DDU613G0279

Identifier: 18.1.2.1.3
Parent bin: Protein modification > glycosylation > O-linked glycosylation > hydroxyproline O-linked glycosylation
